Organism: Limnospira maxima CS-328. Proteins placed by automatic annotation (unreviewed entries).

Sub-pathway: dimethylallyl diphosphate from (2E)-4-hydroxy-3-methylbutenyl diphosphate
Step 1 of 1: 4-hydroxy-3-methylbut-2-enyl diphosphate reductase (EC 1.17.7.4). Genes: ispH (AmaxDRAFT_2125, B5W033)
  dimethylallyl diphosphate + 2 oxidized [2Fe-2S]-[ferredoxin] + H2O = (2E)-4-hydroxy-3-methylbut-2-enyl diphosphate + 2 reduced [2Fe-2S]-[ferredoxin] + 2 H(+) [RHEA:24825]
  isopentenyl diphosphate + 2 oxidized [2Fe-2S]-[ferredoxin] + H2O = (2E)-4-hydroxy-3-methylbut-2-enyl diphosphate + 2 reduced [2Fe-2S]-[ferredoxin] + 2 H(+) [RHEA:24488]

Pathway: dimethylallyl diphosphate biosynthesis (isoprenoid biosynthesis) in Limnospira maxima CS-328.
